cyanide detoxification I

Organism: Zea mays P39
Source: MaizeGDB_E2P2_P39 E2P2 pathway table (computationally predicted pathway/genome database)

Steps:
1. L-cysteine + hydrogen cyanide => hydrogen sulfide + 3-cyano-L-alanine + H+ (EC 4.4.1.9; L-3-CYANOALANINE-SYNTHASE-RXN)
   enzyme: L-3-cyanoalanine synthase, encoded by Zm00040ab094950
2. H+ + 2 H2O + 3-cyano-L-alanine => ammonium + L-aspartate (EC 3.5.5.4; 3.5.5.4-RXN)
   enzyme: cyanoalanine nitrilase, encoded by Zm00040ab198040, Zm00040ab265140
3. H+ + H2O + 3-cyano-L-alanine <=> L-asparagine (EC 4.2.1.65; 3-CYANOALANINE-HYDRATASE-RXN)
   no enzyme is linked to this step in the database
   follows step 1

Genes (3): Zm00040ab094950, Zm00040ab198040, Zm00040ab265140

Identifier: ASPSYNII-PWY
Synonyms: asparagine biosynthesis II; β-cyanoalanine biosynthesis; cyanide detoxification
Pathway class: Degradation/Utilization/Assimilation - Other; L-asparagine Biosynthesis; Cyanide Detoxification
Linked pathways: hydrogen cyanide -> cyanide degradation
Evidence in the reference record: computational, curator inference
References: PMID 16786295, 11060302, 10889265

Summary (from the reference record of this pathway):
Since the early 1960s, studies have shown that C-14 labelled hydrocyanic acid can be incorporated to asparagine in the seedlings of an array of plants, including sorghum, barley, pea, flax, and soybean [PMID 4798760]. Enzymes that catalyze the two sequential reactions, β-cyanoalanine synthase and β-cyanoalanine hydrolase have been isolated and their enzyme activities have been confirmed in Arabidopsis and other higher plants[PMID 4627358, 11060302, 1055433, 10845460, 10889265]. However the significance of this pathway in asparagine biosynthesis is still not clear. It is argued that it may only serve a role in cyanide detoxification[PMID 4627358, 11060302]. Cyanide is toxic to all living cells. It is a by-product of ethylene biosynthesis in plants (see ethylene biosynthesis I (plants)) and is detoxified to β-cyanoalanine, a non-protein amino acid. β-cyanoalanine is wide-spread in higher plants and is neurotoxic to many animals. It can serve as a plant defense molecule against predators. In many plants, β-cyanoalanine can be further metabolized to asparagine and aspartate[PMID 11060302]. In addition to be a byproduct of ethylene biosynthesis, cyanide is also released from cyanogenic plants, as a defense mechanism (see linamarin degradation).
